# Cutin, suberine and wax biosynthesis - Paraglaciecola psychrophila
KEGG pathway gps00073
Organism: Paraglaciecola psychrophila (Prokaryotes > Bacteria > other Gammaproteobacteria > Paraglaciecola)
Genes are placed on KEGG's reference pathway by orthology. The organism may not use every step.
Class: Metabolism > Lipid metabolism

Reactions
  Long-chain acyl-CoA + Primary alcohol => Wax ester. Long-chain acyl-CoA + Long-chain alcohol <=> CoA + Wax ester (R13459, EC 2.3.1.75). Catalysed by wax synthase / diacylglycerol O-acyltransferase: C427_1443, C427_1791, C427_3176, C427_4633.
  Long-chain acyl-CoA => Long-chain alcohol. Long-chain acyl-CoA + 2 NADPH + 2 H+ <=> Long-chain alcohol + 2 NADP+ + CoA (R10104, EC 1.2.1.84). Catalysed by alcohol-forming fatty acyl-CoA reductase: C427_2773, C427_3860.
